Pathway: Proteasome - Natronobacterium lacisalsi
KEGG pathway hlc03050
Organism: Natronobacterium lacisalsi (Prokaryotes > Archaea > Methanobacteriota > Natronobacterium)
Derived from the reference map by orthology, which does not show that the pathway is active here.
Class: Genetic Information Processing > Folding, sorting and degradation

The proteasome is a protein-destroying apparatus involved in many essential cellular functions, such as regulation of cell cycle, cell differentiation, signal transduction pathways, antigen processing for appropriate immune responses, stress signaling, inflammatory responses, and apoptosis. It is capable of degrading a variety of cellular proteins in a rapid and timely fashion and most substrate proteins are modified by ubiquitin before their degradation by the proteasome. The proteasome is a large protein complex consisting of a proteolytic core called the 20S particle and ancillary factors that regulate its activity in various ways. The most common form is the 26S proteasome containing one 20S core particle and two 19S regulatory particles that enable the proteasome to degrade ubiquitinated proteins by an ATP-dependent mechanism. Another form is the immunoproteasome containing two 11S regulatory particles, PA28 alpha and PA28 beta, which are induced by interferon gamma under the conditions of intensified immune response. Other regulatory particles include PA28 gamma and PA200. Although PA28 gamma also belongs to a family of activators of the 20S proteasome, it is localized within the nucleus and forms a homoheptamer. PA28 gamma has been implicated in the regulation of cell cycle progression and apoptosis. PA200 has been identified as a large nuclear protein that stimulates proteasomal hydrolysis of peptides.

## Genes
CHINAEXTREME06505: peptidase [K03420]
CHINAEXTREME17560: peptidase [K03420]
CHINAEXTREME12600: proteasome subunit alpha [K03432; EC 3.4.25.1]
CHINAEXTREME16185: proteasome endopeptidase complex, archaeal, alpha subunit [K03432; EC 3.4.25.1]
CHINAEXTREME12595: proteasome subunit alpha [K03433; EC 3.4.25.1]
CHINAEXTREME12815: proteasome subunit beta [K03433; EC 3.4.25.1]
CHINAEXTREME15975: proteasome endopeptidase complex, archaeal, beta subunit [K03433; EC 3.4.25.1]
